One subsystem of SRR22360831_bin.6 (ParkinsonLab/Chicken_microbiome), a genome-scale metabolic model of Candidatus Gallimonas intestinigallinarum: 21 reactions and 5 genes.

- NAD + Ethanol ⇌ H+ + NADH + Acetaldehyde in the cytosol. Ethanol:NAD+ oxidoreductase (EC 1.1.1.1), encoded by k141_96512_1487_348. KEGG R00754; MetaNetX MNXR95725.
- NAD + D-erythro-3-Methylmalate → CO2 + NADH + 2-Oxobutyrate in the cytosol. (2R,3S)-3-methylmalate:NAD+ oxidoreductase (EC 1.1.1.85), encoded by k141_75476_225_1310. KEGG R00994; MetaNetX MNXR106779.
- NAD + Glycerol ⇌ H+ + NADH + D-Glyceraldehyde in the cytosol. Glycerol:NAD+ oxidoreductase (EC 1.1.1.21, 1.1.1.139), encoded by k141_111667_5526_4591 or k141_12864_665_1627 or k141_96512_1487_348. KEGG R01036; MetaNetX MNXR95709.
- H2O + Acetyl-CoA + 3-Methyl-2-oxobutanoate → H+ + CoA + 2-Isopropylmalate in the cytosol. acetyl-CoA:3-methyl-2-oxobutanoate C-acetyltransferase (thioester-hydrolysing, carboxymethyl-forming) (EC 2.3.3.13, 4.1.3.12), encoded by k141_90340_1_1278. KEGG R01213; MetaNetX MNXR100879.
- NAD + Retinol ⇌ H+ + NADH + Retinal in the cytosol. Retinol:NAD+ oxidoreductase (EC 1.1.1.1), encoded by k141_96512_1487_348. KEGG R02124; MetaNetX MNXR103439.
- H+ + NADH + Propanal ⇌ NAD + Optal in the cytosol. Propane-1,3-diol:NAD+ 1-oxidoreductase (EC 1.1.1.202), encoded by k141_96512_1487_348. KEGG R02377; MetaNetX MNXR95727.
- NAD + 2-phenylethanol ⇌ H+ + NADH + alpha-Tolualdehyde in the cytosol. Phenylethylalcohol:NAD+ oxidoreductase (EC 1.1.1.1), encoded by k141_96512_1487_348. KEGG R02611; MetaNetX MNXR95722.
- NAD + Tyrosol ⇌ H+ + NADH + 4-Hydroxyphenylacetaldehyde in the cytosol. 4-Hydroxyphenylethanol:NAD+ oxidoreductase (EC 1.1.1.1), encoded by k141_96512_1487_348. KEGG R04304; MetaNetX MNXR108795.
- NAD + 3-Isopropylmalate ⇌ H+ + NADH + 2-isopropyl-3-oxosuccinate in the cytosol. 3-Isopropylmalate:NAD+ oxidoreductase (EC 1.1.1.85), encoded by k141_75476_225_1310. KEGG R04426; MetaNetX MNXR100878.
- NAD + 5beta-Cholestane-3alpha,7alpha,26-triol ⇌ H+ + NADH + 3alpha,7alpha-Dihydroxy-5beta-cholestan-26-al in the cytosol. rxn03282 (EC 1.1.1.1), encoded by k141_96512_1487_348. KEGG R04805; MetaNetX MNXR109129.
- NAD + 3,4-Dihydroxyphenylethyleneglycol ⇌ H+ + NADH + 3,4-Dihydroxymandelaldehyde in the cytosol. 3,4-Dihydroxyphenylethyleneglycol:NAD+ oxidoreductase (EC 1.1.1.1), encoded by k141_96512_1487_348. KEGG R04880; MetaNetX MNXR94833.
- NAD + Isoamyl alcohol ⇌ H+ + NADH + 3-Methylbutanal in the cytosol. 3-Methylbutanol:NAD(P) oxidoreductase (EC 1.1.1.1), encoded by k141_96512_1487_348. MetaNetX MNXR95720.
- NAD + 1-Naphthalenemethanol ⇌ H+ + NADH + 1-Naphthaldehyde in the cytosol. 1-hydroxymethylnaphthalene:NAD+ oxidoreductase (EC 1.1.1.1), encoded by k141_96512_1487_348. KEGG R06917; MetaNetX MNXR110642.
- NAD + (2-Naphthyl)methanol ⇌ H+ + NADH + 2-Naphthaldehyde in the cytosol. (2-naphthyl)methanol:NAD+ oxidoreductase (EC 1.1.1.1), encoded by k141_96512_1487_348. KEGG R06927; MetaNetX MNXR110652.
- H+ + NADH + Chloral hydrate → H2O + NAD + Trichloroethanol in the cytosol. Trichloroethanol:NAD+ oxidoreductase (EC 1.1.1.1), encoded by k141_96512_1487_348. KEGG R07105; MetaNetX MNXR110813.
- NAD + 3-Isopropylmalate → CO2 + NADH + 4MOP in the cytosol. 3-isopropylmalate dehydrogenase (EC 1.1.1.85), encoded by k141_75476_225_1310. KEGG R10052; MetaNetX MNXR113436.
- H+ + NADH + Aldophosphamide ⇌ NAD + Alcophosphamide in the cytosol. alcophosphamide:NAD+ oxidoreductase (EC 1.1.1.1), encoded by k141_96512_1487_348. KEGG R08281; MetaNetX MNXR111836.
- NAD + 2-Phenyl-1,3-propanediol monocarbamate ⇌ H+ + NADH + 3-Carbamoyl-2-phenylpropionaldehyde in the cytosol. 2-phenyl-1,3-propanediol monocarbamate:NAD+ oxidoreductase (EC 1.1.1.1), encoded by k141_96512_1487_348. KEGG R08306; MetaNetX MNXR111858.
- NAD + 4-Hydroxy-5-phenyltetrahydro-1,3-oxazin-2-one ⇌ H+ + NADH + 5-Phenyl-1,3-oxazinane-2,4-dione in the cytosol. 4-hydroxy-5-phenyltetrahydro-1,3-oxazin-2-one:NAD+ oxidoreductase (EC 1.1.1.1), encoded by k141_96512_1487_348. KEGG R08310; MetaNetX MNXR111862.
- NAD + trans-3-Chloro-2-propene-1-ol ⇌ H+ + NADH + 3-Chloroallyl aldehyde in the cytosol. trans-3-Chloro-2-propene-1-ol:NAD+ oxidoreductase (EC 1.1.1.1), encoded by k141_96512_1487_348. KEGG R05233; MetaNetX MNXR109409.
- NAD + cis-3-Chloro-2-propene-1-ol ⇌ H+ + NADH + cis-3-Chloroallyl aldehyde in the cytosol. cis-3-Chloro-2-propene-1-ol:NAD+ oxidoreductase (EC 1.1.1.1), encoded by k141_96512_1487_348. KEGG R05234; MetaNetX MNXR109410.

Subsystem: 3-methylbutanol biosynthesis (engineered)